UDP-alpha-D-glucuronate biosynthesis in Loktanella salsilacus

Class: Nucleotide-sugar biosynthesis. Proteins placed by automatic annotation (unreviewed entries).

Sub-pathway: UDP-alpha-D-glucuronate from UDP-alpha-D-glucose
Step 1 of 1: UDP-glucose 6-dehydrogenase (EC 1.1.1.22). Genes: SAMN04488004_13217 (A0A1I4J3Y8), SAMN04488004_13613 (A0A1I4JFH9)
  UDP-alpha-D-glucose + 2 NAD(+) + H2O = UDP-alpha-D-glucuronate + 2 NADH + 3 H(+) [RHEA:23596]
